MapMan bin: Protein modification > phosphorylation > AGC protein kinase superfamily > protein kinase (AGC-VIII)
Species: Chenopodium quinoa
Database: MapMan bin assignment (PLAZA 5.0)
Identifier: 18.4.6.5
Parent bin: Protein modification > phosphorylation > AGC protein kinase superfamily

Genes assigned to this bin (25):
AUR62001178, AUR62010219, AUR62011079, AUR62012859, AUR62013960, AUR62019265, AUR62019653, AUR62020756, AUR62022147, AUR62027957, AUR62028468, AUR62028584, AUR62033462, AUR62033533, AUR62035663, AUR62043873, LOC110684152, LOC110686862, LOC110688505, LOC110689640, LOC110704416, LOC110707047, LOC110720506, LOC110731200, LOC110735234
